MapMan bin: Amino acid metabolism > biosynthesis > aspartate family > aspartate-derived amino acids > threonine
Species: Beta vulgaris
Database: MapMan bin assignment (PLAZA 5.0)
Identifier: 4.1.2.2.7
Parent bin: Amino acid metabolism > biosynthesis > aspartate family > aspartate-derived amino acids
Child terms with annotated genes: Amino acid metabolism > biosynthesis > aspartate family > aspartate-derived amino acids > threonine > threonine synthase (1)

Amino acid metabolism > biosynthesis > aspartate family > aspartate-derived amino acids > threonine > threonine synthase (1):
EL10Ac7g17640
